AMP biosynthesis via de novo pathway in Mycetocola zhadangensis

Class: Purine metabolism. Proteins placed by automatic annotation (unreviewed entries).

Sub-pathway: AMP from IMP
Step 1 of 2: adenylosuccinate synthase (EC 6.3.4.4). Genes: purA (D9V28_09800, A0A3L7J1W7)
  IMP + L-aspartate + GTP = N(6)-(1,2-dicarboxyethyl)-AMP + GDP + phosphate + 2 H(+) [RHEA:15753]
